Acarbose and validamycin biosynthesis - Rahnella aceris Y9602
KEGG pathway rah00525
Organism: Rahnella aceris Y9602 (Prokaryotes > Bacteria > Enterobacteria > Rahnella)
The steps and any description are KEGG's general ones. This genome's genes are matched to them by orthology.
Class: Metabolism > Biosynthesis of other secondary metabolites

Reactions:
  D-Glucose 1-phosphate => dTDP-glucose. dTTP + D-Glucose 1-phosphate <=> Diphosphate + dTDP-glucose (R02328, EC 2.7.7.24). Catalysed by glucose-1-phosphate thymidylyltransferase: Rahaq_1750.
  dTDP-glucose => dTDP-4-oxo-6-deoxy-D-glucose. dTDP-glucose <=> dTDP-4-oxo-6-deoxy-D-glucose + H2O (R06513, EC 4.2.1.46). Catalysed by dTDP-glucose 4,6-dehydratase: Rahaq_1749.
